Coenzyme A biosynthesis in Enterocloster bolteae 90A9

Class: Cofactor biosynthesis. Proteins placed by automatic annotation (unreviewed entries).

Sub-pathway: CoA from (R)-pantothenate
Step 1 of 5: pantothenate kinase (EC 2.7.1.33). Genes: coaX (HMPREF1085_00661, R0AIK8)
  (R)-pantothenate + ATP = (R)-4'-phosphopantothenate + ADP + H(+) [RHEA:16373]
Step 3 of 5: phosphopantothenoylcysteine decarboxylase (EC 4.1.1.36); phosphopantothenate--cysteine ligase (CTP) (EC 6.3.2.5). Genes: coaBC (HMPREF1085_00662, R0C5T7)
  N-[(R)-4-phosphopantothenoyl]-L-cysteine + H(+) = (R)-4'-phosphopantetheine + CO2 [RHEA:16793]
  (R)-4'-phosphopantothenate + L-cysteine + CTP = N-[(R)-4-phosphopantothenoyl]-L-cysteine + CMP + diphosphate + H(+) [RHEA:19397]
Step 4 of 5: pantetheine-phosphate adenylyltransferase (EC 2.7.7.3). Genes: coaD (HMPREF1085_01051, R0AJF0)
  (R)-4'-phosphopantetheine + ATP + H(+) = 3'-dephospho-CoA + diphosphate [RHEA:19801]
Step 5 of 5: dephospho-CoA kinase (EC 2.7.1.24). Genes: coaE (HMPREF1085_01306, R0AK63)
  3'-dephospho-CoA + ATP = ADP + CoA + H(+) [RHEA:18245]
